Organism: Asparagus officinalis
Source: MapMan bin assignment (PLAZA 5.0)

Genes assigned to this bin (1):
- evm.TU.AsparagusV1_06.651.V1.1

MapMan bin: Cell cycle organisation > organellar DNA replication > genome stability maintenance > DNA translocase (RecG)
Identifier: 13.5.8.2
Parent bin: Cell cycle organisation > organellar DNA replication > genome stability maintenance
